Biotin metabolism - Empedobacter haloabium
KEGG pathway ehb00780
Organism: Empedobacter haloabium (Prokaryotes > Bacteria > Betaproteobacteria > unclassified Telluria group)
The steps and any description are KEGG's general ones. This genome's genes are matched to them by orthology.
Class: Metabolism > Metabolism of cofactors and vitamins

Biotin (vitamin H or vitamin B7) is the essential cofactor of biotin-dependent carboxylases, such as pyruvate carboxylase and acetyl-CoA carboxylase. Mammals cannot synthesize biotin, while in bacteria, fungi, and plants it is synthesized from pimelate thioester through different pathways. In E. coli and many organisms, pimelate thioester is derived from malonyl-ACP. The pathway starts with the methylation to malonyl-ACP methyl ester, followed by the fatty acid chain elongation cycle to form pimeloyl-ACP methyl ester, which is then demethylated to form pimeloyl-ACP. Pimeloyl-ACP is converted to biotin through the final four steps in the biotin bicyclic ring assembly, which are conserved among biotin-producing organisms. In B. subtilis, biotin is derived from pimeloyl-ACP formed by oxidative cleavage of long-chain acyl-ACPs. Some bacteria synthesize biotin from pimeloyl-CoA derived from pimelate. Biotin is covalently attached to biotin-dependent carboxylase by biotin protein ligase, also known as holocarboxylase synthase in mammals, to form an active holocarboxylase. After degradation of the biotinylated carboxylase into biocytin, it is further degraded by biotinidase to release free biotin, which is recycled in holocarboxylase synthesis. Biotin is catabolized by beta-oxidation of the valeric acid side chain or oxidation of sulfur in the heterocyclic ring.

## Biotin biosynthesis, pimeloyl-ACP/CoA => biotin (module M00123, complete in this genome)
1) Pimeloyl-[acyl-carrier protein] => 8-Amino-7-oxononanoate. Pimeloyl-[acyl-carrier protein] + L-Alanine <=> 8-Amino-7-oxononanoate + Acyl-carrier protein + CO2 (R10124, EC 2.3.1.47). Catalysed by 8-amino-7-oxononanoate synthase: E7V67_012335, bioF (E7V67_026590).
2) New starting compound: Pimeloyl-CoA => 8-Amino-7-oxononanoate. Pimeloyl-CoA + L-Alanine <=> 8-Amino-7-oxononanoate + CoA + CO2 (R03210, EC 2.3.1.47). Catalysed by 8-amino-7-oxononanoate synthase: E7V67_012335, bioF.
3) 8-Amino-7-oxononanoate => 7,8-Diaminononanoate. S-Adenosyl-L-methionine + 8-Amino-7-oxononanoate <=> S-Adenosyl-4-methylthio-2-oxobutanoate + 7,8-Diaminononanoate (R03231, EC 2.6.1.62). Catalysed by adenosylmethionine---8-amino-7-oxononanoate aminotransferase: bioA (E7V67_026585).
4) 7,8-Diaminononanoate => Dethiobiotin. ATP + 7,8-Diaminononanoate + CO2 <=> ADP + Orthophosphate + Dethiobiotin (R03182, EC 6.3.3.3). Catalysed by dethiobiotin synthetase: bioD (E7V67_026595).
5) Dethiobiotin => Biotin. Dethiobiotin + Sulfur donor + 2 S-Adenosyl-L-methionine + 2 e- + 2 H+ <=> Biotin + 2 L-Methionine + 2 5'-Deoxyadenosine (R01078, EC 2.8.1.6). Catalysed by biotin synthase: bioB (E7V67_026600).

## Pimeloyl-ACP biosynthesis, BioC-BioH pathway, malonyl-ACP => pimeloyl-ACP (module M00572, partly present)
1) Malonyl-[acyl-carrier protein] => Malonyl-[acp] methyl ester. S-Adenosyl-L-methionine + Malonyl-[acyl-carrier protein] <=> S-Adenosyl-L-homocysteine + Malonyl-[acp] methyl ester (R09543, EC 2.1.1.197). Catalysed by malonyl-CoA O-methyltransferase: E7V67_003830.
2) Malonyl-[acp] methyl ester => 3-Ketoglutaryl-[acp] methyl ester. Malonyl-[acp] methyl ester + Malonyl-[acyl-carrier protein] <=> 3-Ketoglutaryl-[acp] methyl ester + CO2 + Acyl-carrier protein (R10115, EC 2.3.1.179, 2.3.1.41). Catalysed by 3-oxoacyl-[acyl-carrier-protein] synthase I: E7V67_004310; 3-oxoacyl-[acyl-carrier-protein] synthase II: fabF (E7V67_017240).
3) 3-Ketoglutaryl-[acp] methyl ester => 3-Hydroxyglutaryl-[acp] methyl ester. 3-Ketoglutaryl-[acp] methyl ester + NADPH + H+ <=> 3-Hydroxyglutaryl-[acp] methyl ester + NADP+ (R10116, EC 1.1.1.100). Catalysed by 3-oxoacyl-[acyl-carrier protein] reductase: fabG (E7V67_004320), E7V67_005465, E7V67_006645, fabG (E7V67_017250).
4) 3-Hydroxyglutaryl-[acp] methyl ester => Enoylglutaryl-[acp] methyl ester. 3-Hydroxyglutaryl-[acp] methyl ester <=> Enoylglutaryl-[acp] methyl ester + H2O (R10117, EC 4.2.1.59). Catalysed by 3-hydroxyacyl-[acyl-carrier-protein] dehydratase: E7V67_004300, fabZ (E7V67_015375).
5) Enoylglutaryl-[acp] methyl ester => Glutaryl-[acp] methyl ester. Enoylglutaryl-[acp] methyl ester + NADPH + H+ <=> Glutaryl-[acp] methyl ester + NADP+ (R10118, EC 1.3.1.10). Catalysed by enoyl-[acyl-carrier protein] reductase I: fabI (E7V67_009055).
6) Glutaryl-[acp] methyl ester => 3-Ketopimeloyl-[acp] methyl ester. Glutaryl-[acp] methyl ester + Malonyl-[acyl-carrier protein] <=> 3-Ketopimeloyl-[acp] methyl ester + CO2 + Acyl-carrier protein (R10119, EC 2.3.1.179, 2.3.1.41). Catalysed by 3-oxoacyl-[acyl-carrier-protein] synthase I: E7V67_004310; 3-oxoacyl-[acyl-carrier-protein] synthase II: fabF.
7) 3-Ketopimeloyl-[acp] methyl ester => 3-Hydroxypimeloyl-[acp] methyl ester. 3-Ketopimeloyl-[acp] methyl ester + NADPH + H+ <=> 3-Hydroxypimeloyl-[acp] methyl ester + NADP+ (R10120, EC 1.1.1.100). Catalysed by 3-oxoacyl-[acyl-carrier protein] reductase: fabG, E7V67_005465, E7V67_006645.
8) 3-Hydroxypimeloyl-[acp] methyl ester => Enoylpimeloyl-[acp] methyl ester. 3-Hydroxypimeloyl-[acp] methyl ester <=> Enoylpimeloyl-[acp] methyl ester + H2O (R10121, EC 4.2.1.59). Catalysed by 3-hydroxyacyl-[acyl-carrier-protein] dehydratase: E7V67_004300, fabZ.
9) Enoylpimeloyl-[acp] methyl ester => Pimeloyl-[acyl-carrier protein] methyl ester. Enoylpimeloyl-[acp] methyl ester + NADPH + H+ <=> Pimeloyl-[acyl-carrier protein] methyl ester + NADP+ (R10122, EC 1.3.1.10). Catalysed by enoyl-[acyl-carrier protein] reductase I: fabI.
10) Pimeloyl-[acyl-carrier protein] methyl ester => Pimeloyl-[acyl-carrier protein]. Reaction R09725. No gene is listed for this step.

## Further reactions
  8-Amino-7-(carboxyamino)nonanoate => Dethiobiotin. 8-Amino-7-(carboxyamino)nonanoate + ATP <=> Dethiobiotin + ADP + Orthophosphate (R12934, EC 6.3.3.3). Catalysed by dethiobiotin synthetase: bioD.
  Biotin => Biotinyl-5'-AMP. ATP + Biotin <=> Diphosphate + Biotinyl-5'-AMP (R01074, EC 6.3.4.15). Catalysed by BirA family transcriptional regulator, biotin operon repressor / biotin---[acetyl-CoA-carboxylase] ligase: E7V67_003230.
  Biotinyl-5'-AMP => Holo-[carboxylase]. Biotinyl-5'-AMP + Apo-[carboxylase] <=> AMP + Holo-[carboxylase] (R05145, EC 6.3.4.15). Catalysed by BirA family transcriptional regulator, biotin operon repressor / biotin---[acetyl-CoA-carboxylase] ligase: E7V67_003230.

## Compounds on the reference map, across all species
L-Lysine; Urea; Biotin; 7,8-Diaminononanoate; Pimeloyl-CoA; 8-Amino-7-oxononanoate; Malonyl-[acyl-carrier protein]; Biotinyl-CoA; Dethiobiotin; Pimelate; Biocytin; Biotinyl-5'-AMP; Holo-[carboxylase]; Malonyl-[acp] methyl ester; Pimeloyl-[acyl-carrier protein]; Pimeloyl-[acyl-carrier protein] methyl ester; 3-Ketoglutaryl-[acp] methyl ester; 3-Hydroxyglutaryl-[acp] methyl ester; Enoylglutaryl-[acp] methyl ester; Glutaryl-[acp] methyl ester; 3-Ketopimeloyl-[acp] methyl ester; 3-Hydroxypimeloyl-[acp] methyl ester; Enoylpimeloyl-[acp] methyl ester; Bisnorbiotin; Tetranorbiotin; Biotin sulfoxide; Biotin sulfone; Long-chain acyl-[acyl-carrier protein]; 8-Amino-7-(carboxyamino)nonanoate

## Modules complete in this genome
  Biotin biosynthesis, pimeloyl-ACP/CoA => biotin (M00123)

## Related pathways
  Fatty acid biosynthesis; Lysine degradation
